L-tyrosine biosynthesis III in Hypericibacter adhaerens
Subsystem of Hypericibacter-adhaerens (paromita98/RECONSTRUCTION-OF-GENOME-SCALE-METABOLIC-MODEL), a genome-scale metabolic model of Hypericibacter adhaerens. It holds 4 reactions and 5 genes.

1. L-arogenate:NAD+ oxidoreductase (rxn00525_c0), EC 1.3.1.43
   NAD + Pretyrosine => CO2 + NADH + L-Tyrosine  (cytosol)
   Genes: NZ_CP042582_1_4955787_4955047

2. Chorismate pyruvatemutase (rxn01256_c0), EC 5.4.99.5
   Chorismate => Prephenate  (cytosol)

3. L-arogenate:2-oxoglutarate aminotransferase (rxn01270_c0), EC 2.6.1.78
   Oxaloacetate + Pretyrosine <=> L-Aspartate + Prephenate  (cytosol)
   Genes: NZ_CP042582_1_1110880_1112058 or NZ_CP042582_1_1936858_1938024 or NZ_CP042582_1_2632796_2633956

4. L-arogenate:2-oxoglutarate aminotransferase (rxn05036_c0), EC 2.6.1.79
   2-Oxoglutarate + Pretyrosine <=> L-Glutamate + Prephenate  (cytosol)
   Genes: NZ_CP042582_1_1110883_1112049 or NZ_CP042582_1_2632796_2633956

Genes: NZ_CP042582_1_4955787_4955047, NZ_CP042582_1_1110880_1112058, NZ_CP042582_1_1936858_1938024, NZ_CP042582_1_2632796_2633956, NZ_CP042582_1_1110883_1112049